IMP biosynthesis via salvage pathway in Hymenobacter chitinivorans DSM 11115

Class: Purine metabolism. Proteins placed by automatic annotation (unreviewed entries).

Sub-pathway: IMP from hypoxanthine
Step 1 of 1: hypoxanthine phosphoribosyltransferase (EC 2.4.2.8). Genes: CLV45_0416 (A0A2M9BM31)
  GMP + diphosphate = guanine + 5-phospho-alpha-D-ribose 1-diphosphate [RHEA:25424]
  IMP + diphosphate = hypoxanthine + 5-phospho-alpha-D-ribose 1-diphosphate [RHEA:17973]
